Organism: Streptomyces parvus. Proteins placed by automatic annotation (unreviewed entries).

Sub-pathway: sulfite from sulfate
Step 2 of 3: adenylyl-sulfate kinase (EC 2.7.1.25). Genes: cysC (FY004_24155, A0A5D4IV44)
  adenosine 5'-phosphosulfate + ATP = 3'-phosphoadenylyl sulfate + ADP + H(+) [RHEA:24152]

Pathway: hydrogen sulfide biosynthesis (sulfur metabolism) in Streptomyces parvus.
